Streptomycin biosynthesis in unclassified Ruminococcaceae (metagenomic species pangenome msp_1267)
Subsystem of Gut microbiome atlas model msp_1267, a genome-scale metabolic model of unclassified Ruminococcaceae (metagenomic species pangenome msp_1267). It holds 5 reactions.
The model file names no subsystems; reactions are grouped by the subsystem or pathway that their identifiers have in BiGG, VMH, KEGG or MetaCyc, so a group may be only a fragment of its pathway.

- ATP + D-Glucose -> ADP + D-glucose-6-phosphate in the cytosol. ATP:D-glucose 6-phosphotransferase (EC 2.7.1.1, 2.7.1.2), no gene assigned.
- NADH + H+ + 2-Inosose -> NAD + L-Inositol in the cytosol. myo-Inositol:NAD+ 2-oxidoreductase (EC 1.1.1.18), no gene assigned.
- H2O + Inositol 3-phosphate -> Phosphate + H+ + L-Inositol in the cytosol. 1D-myo-Inositol 3-phosphate phosphahydrolase (EC 3.1.3.25), no gene assigned.
- Glucose-1-phosphate + TTP <-> PPi + dTDPglucose in the cytosol. dTTP:alpha-D-glucose-1-phosphate thymidylyltransferase (EC 2.7.7.24, 2.7.7.33), no gene assigned.
- dTDPglucose -> H2O + dTDP-4-oxo-6-deoxy-D-glucose in the cytosol. dTDPglucose 4,6-hydro-lyase (EC 4.2.1.46), no gene assigned.